Organism: Acidisarcina polymorpha. Proteins placed by automatic annotation (unreviewed entries).

Sub-pathway: D-ribose 5-phosphate from beta-D-ribopyranose
Step 2 of 2: ribokinase (EC 2.7.1.15). Genes: rbsK (ACPOL_4677, A0A2Z5G589), rbsK (ACPOL_5002, A0A2Z5G6H3)
  D-ribose + ATP = D-ribose 5-phosphate + ADP + H(+) [RHEA:13697]

Pathway: D-ribose degradation (carbohydrate metabolism) in Acidisarcina polymorpha.
